Base excision repair - Brasilonema sennae
KEGG pathway bsen03410
Organism: Brasilonema sennae (Prokaryotes > Bacteria > Cyanobacteriota > Brasilonema)
Projected from a reference pathway through KEGG orthologs, so not all of it need apply to this organism.
Only part of this genome's gene assignments is listed here.
Class: Genetic Information Processing > Replication and repair

Base excision repair (BER) is the predominant DNA damage repair pathway for the processing of small base lesions, derived from oxidation and alkylation damages. BER is normally defined as DNA repair initiated by lesion-specific DNA glycosylases and completed by either of the two sub-pathways: short-patch BER where only one nucleotide is replaced and long-patch BER where 2-13 nucleotides are replaced. Each sub-pathway of BER relies on the formation of protein complexes that assemble at the site of the DNA lesion and facilitate repair in a coordinated fashion. This process of complex formation appears to provide an increase in specificity and efficiency to the BER pathway, thereby facilitating the maintenance of genome integrity by preventing the accumulation of highly toxic repair intermediates.

Genes
xth (DP114_06180): exodeoxyribonuclease III [K01142; EC 3.1.11.2]
ligA (DP114_03190): DNA ligase (NAD+) [K01972; EC 6.5.1.2]
DP114_17315: single-stranded-DNA-specific exonuclease RecJ [K07462; EC 3.1.-.-]
DP114_07590: DNA-formamidopyrimidine glycosylase [K10563; EC 3.2.2.23, 4.2.99.18]
nth (DP114_13380): endonuclease III [K10773; EC 3.2.2.-, 4.2.99.18]
